Organism: Ziziphus jujuba. Proteins placed by automatic annotation (unreviewed entries).

Sub-pathway: (R)-pantothenate from (R)-pantoate and beta-alanine
Step 1 of 1: pantoate--beta-alanine ligase (AMP-forming) (EC 6.3.2.1). Genes: LOC107426771 (A0A6P4B2F9)
  (R)-pantoate + beta-alanine + ATP = (R)-pantothenate + AMP + diphosphate + H(+) [RHEA:10912]

Pathway: (R)-pantothenate biosynthesis (cofactor biosynthesis) in Ziziphus jujuba.
